Oxidative phosphorylation in Anoxybacillus mongoliensis

Class: Energy metabolism. Proteins placed by automatic annotation (unreviewed entries).

Member: cytochrome-c oxidase (EC 7.1.1.9). Genes: HNR43_000973 (A0A7W8JFZ9)
  4 Fe(II)-[cytochrome c] + O2 + 8 H(+)(in) = 4 Fe(III)-[cytochrome c] + 2 H2O + 4 H(+)(out) [RHEA:11436]
Member: cytochrome-c oxidase (EC 7.1.1.9). Genes: HNR43_001653 (A0A7W8N8M0)
  4 Fe(II)-[cytochrome c] + O2 + 8 H(+)(in) = 4 Fe(III)-[cytochrome c] + 2 H2O + 4 H(+)(out) [RHEA:11436]
  2 a quinol + O2 = 2 a quinone + 2 H2O [RHEA:55376]
